# Atoh8
Organism: Mus musculus (translated from human by orthology)
Evidence: text mining, prediction, high-throughput screens or automatic expansion of pathway diagrams; not curated as such by hand
Identifier: Q99NA2
Protein name: Transcription factor Atoh8

Text-mined or predicted regulation:
Smad4 (SMAD family member 4) induces transcription of Atoh8 [GEREDB; PMID 18539898]
Transcription factors without a cited paper, each regulates transcription of Atoh8: Ctcf, E2f4, Egr1, Foxa1, Hnf4a, Mitf, Stat1, Tfap2c [PAZAR, DoRothEA confidence D]; Epas1 [ARACNe-GTEx, ReMap, DoRothEA confidence C]; Mbd3, Nfkb1, Nfkb2, Nr5a2, Prdm14, Tcf7l2, Twist1, Zc3h8 [ReMap, DoRothEA confidence D]; Tcf4 [ENCODE-proximal]